# Phytohormone action > signalling peptides > CRP (cysteine-rich-peptide) category > STIG1-peptide activity > STIG1/GRI-precursor polypeptide

Organism: Oryza sativa Japonica Group
Source: MapMan bin assignment (MapMan store resource 541)

Genes assigned to this bin (3):
- LOC_Os05g18860
- LOC4326764 (stigma-specific STIG1-like protein 3)
- LOC_Os05g18940

Identifier: 11.10.2.2.1
Parent bin: Phytohormone action > signalling peptides > CRP (cysteine-rich-peptide) category > STIG1-peptide activity
